A KEGG organism pathway
Organism: Proteus mirabilis BB2000 (Prokaryotes > Bacteria > Enterobacteria > Proteus)
Projected from a reference pathway through KEGG orthologs, so not all of it need apply to this organism.

[Reactions]
- UDP-N-acetyl-alpha-D-glucosamine => UDP-N-acetyl-3-(1-carboxyvinyl)-D-glucosamine. Phosphoenolpyruvate + UDP-N-acetyl-alpha-D-glucosamine <=> UDP-N-acetyl-3-(1-carboxyvinyl)-D-glucosamine + Orthophosphate (R00660, EC 2.5.1.7). Catalysed by UDP-N-acetylglucosamine 1-carboxyvinyltransferase: murA (BB2000_0104).
- UDP-N-acetyl-3-(1-carboxyvinyl)-D-glucosamine => UDP-N-acetylmuramate. UDP-N-acetylmuramate + NAD+ <=> UDP-N-acetyl-3-(1-carboxyvinyl)-D-glucosamine + NADH + H+ (R03191, EC 1.3.1.98). Catalysed by UDP-N-acetylmuramate dehydrogenase: murB (BB2000_3272).
- UDP-N-acetylmuramate => UDP-N-acetylmuramoyl-L-alanine. ATP + UDP-N-acetylmuramate + L-Alanine <=> ADP + Orthophosphate + UDP-N-acetylmuramoyl-L-alanine (R03193, EC 6.3.2.8). Catalysed by UDP-N-acetylmuramate--alanine ligase: murC (BB2000_2144).
- UDP-N-acetylmuramoyl-L-alanine => UDP-N-acetylmuramoyl-L-alanyl-D-glutamate. ATP + UDP-N-acetylmuramoyl-L-alanine + D-Glutamate <=> ADP + Orthophosphate + UDP-N-acetylmuramoyl-L-alanyl-D-glutamate (R02783, EC 6.3.2.9). Catalysed by UDP-N-acetylmuramoylalanine--D-glutamate ligase: murD (BB2000_2147).
- UDP-N-acetylmuramoyl-L-alanyl-gamma-D-glutamyl-L-lysine + D-Alanyl-D-alanine => UDPMurNAc(oyl-L-Ala-D-gamma-Glu-L-Lys-D-Ala-D-Ala). ATP + UDP-N-acetylmuramoyl-L-alanyl-gamma-D-glutamyl-L-lysine + D-Alanyl-D-alanine <=> ADP + Orthophosphate + UDPMurNAc(oyl-L-Ala-D-gamma-Glu-L-Lys-D-Ala-D-Ala) (R04573, EC 6.3.2.10). Catalysed by UDP-N-acetylmuramoyl-tripeptide--D-alanyl-D-alanine ligase: murF (BB2000_2149).
- UDPMurNAc(oyl-L-Ala-D-gamma-Glu-L-Lys-D-Ala-D-Ala) + di-trans,poly-cis-Undecaprenyl phosphate => MurAc(oyl-L-Ala-D-gamma-Glu-L-Lys-D-Ala-D-Ala)-diphospho-undecaprenol. UDPMurNAc(oyl-L-Ala-D-gamma-Glu-L-Lys-D-Ala-D-Ala) + di-trans,poly-cis-Undecaprenyl phosphate <=> UMP + MurAc(oyl-L-Ala-D-gamma-Glu-L-Lys-D-Ala-D-Ala)-diphospho-undecaprenol (R05629, EC 2.7.8.13). Catalysed by phospho-N-acetylmuramoyl-pentapeptide-transferase: mraY (BB2000_2148).
- MurAc(oyl-L-Ala-D-gamma-Glu-L-Lys-D-Ala-D-Ala)-diphospho-undecaprenol => Undecaprenyl-diphospho-N-acetylmuramoyl-(N-acetylglucosamine)-L-alanyl-gamma-D-glutamyl-L-lysyl-D-alanyl-D-alanine. MurAc(oyl-L-Ala-D-gamma-Glu-L-Lys-D-Ala-D-Ala)-diphospho-undecaprenol + UDP-N-acetyl-alpha-D-glucosamine <=> Undecaprenyl-diphospho-N-acetylmuramoyl-(N-acetylglucosamine)-L-alanyl-gamma-D-glutamyl-L-lysyl-D-alanyl-D-alanine + UDP (R05662, EC 2.4.1.227). Catalysed by UDP-N-acetylglucosamine--N-acetylmuramyl-(pentapeptide) pyrophosphoryl-undecaprenol N-acetylglucosamine transferase: murG (BB2000_2145).
- UDP-N-acetylmuramoyl-L-alanyl-D-glutamate => UDP-N-acetylmuramoyl-L-alanyl-gamma-D-glutamyl-meso-2,6-diaminopimelate. ATP + UDP-N-acetylmuramoyl-L-alanyl-D-glutamate + meso-2,6-Diaminoheptanedioate <=> ADP + Orthophosphate + UDP-N-acetylmuramoyl-L-alanyl-gamma-D-glutamyl-meso-2,6-diaminopimelate (R02788, EC 6.3.2.13). Catalysed by UDP-N-acetylmuramoyl-L-alanyl-D-glutamate--2,6-diaminopimelate ligase: murE (BB2000_2150).
- UDP-N-acetylmuramoyl-L-alanyl-gamma-D-glutamyl-meso-2,6-diaminopimelate + D-Alanyl-D-alanine => UDP-N-acetylmuramoyl-L-alanyl-D-glutamyl-6-carboxy-L-lysyl-D-alanyl-D-alanine. ATP + UDP-N-acetylmuramoyl-L-alanyl-gamma-D-glutamyl-meso-2,6-diaminopimelate + D-Alanyl-D-alanine <=> ADP + Orthophosphate + UDP-N-acetylmuramoyl-L-alanyl-D-glutamyl-6-carboxy-L-lysyl-D-alanyl-D-alanine (R04617, EC 6.3.2.10). Catalysed by UDP-N-acetylmuramoyl-tripeptide--D-alanyl-D-alanine ligase: murF.
- UDP-N-acetylmuramoyl-L-alanyl-D-glutamyl-6-carboxy-L-lysyl-D-alanyl-D-alanine + di-trans,poly-cis-Undecaprenyl phosphate => Undecaprenyl-diphospho-N-acetylmuramoyl-L-alanyl-D-glutamyl-meso-2,6-diaminopimeloyl-D-alanyl-D-alanine. UDP-N-acetylmuramoyl-L-alanyl-D-glutamyl-6-carboxy-L-lysyl-D-alanyl-D-alanine + di-trans,poly-cis-Undecaprenyl phosphate <=> UMP + Undecaprenyl-diphospho-N-acetylmuramoyl-L-alanyl-D-glutamyl-meso-2,6-diaminopimeloyl-D-alanyl-D-alanine (R05630, EC 2.7.8.13). Catalysed by phospho-N-acetylmuramoyl-pentapeptide-transferase: mraY.
- Undecaprenyl-diphospho-N-acetylmuramoyl-L-alanyl-D-glutamyl-meso-2,6-diaminopimeloyl-D-alanyl-D-alanine => Undecaprenyl-diphospho-N-acetylmuramoyl-(N-acetylglucosamine)-L-alanyl-D-glutamyl-meso-2,6-diaminopimeloyl-D-alanyl-D-alanine. Undecaprenyl-diphospho-N-acetylmuramoyl-L-alanyl-D-glutamyl-meso-2,6-diaminopimeloyl-D-alanyl-D-alanine + UDP-N-acetyl-alpha-D-glucosamine <=> Undecaprenyl-diphospho-N-acetylmuramoyl-(N-acetylglucosamine)-L-alanyl-D-glutamyl-meso-2,6-diaminopimeloyl-D-alanyl-D-alanine + UDP (R05032, EC 2.4.1.227). Catalysed by UDP-N-acetylglucosamine--N-acetylmuramyl-(pentapeptide) pyrophosphoryl-undecaprenol N-acetylglucosamine transferase: murG.
- UDP-N-acetyl-3-(1-carboxyvinyl)-D-glucosamine => UDP-N-acetylmuramate. UDP-N-acetylmuramate + NADP+ <=> UDP-N-acetyl-3-(1-carboxyvinyl)-D-glucosamine + NADPH + H+ (R03192, EC 1.3.1.98). Catalysed by UDP-N-acetylmuramate dehydrogenase: murB.
- D-Alanine <=> D-Alanyl-D-alanine. ATP + 2 D-Alanine <=> ADP + Orthophosphate + D-Alanyl-D-alanine (R01150, EC 6.3.2.4). Catalysed by D-alanine-D-alanine ligase: ddlA (BB2000_1263).
- trans,trans-Farnesyl diphosphate => di-trans,poly-cis-Undecaprenyl diphosphate. trans,trans-Farnesyl diphosphate + 8 Isopentenyl diphosphate <=> di-trans,poly-cis-Undecaprenyl diphosphate + 8 Diphosphate (R06447, EC 2.5.1.31). Catalysed by undecaprenyl diphosphate synthase: uppS (BB2000_2417).
- di-trans,poly-cis-Undecaprenyl diphosphate => di-trans,poly-cis-Undecaprenyl phosphate. di-trans,poly-cis-Undecaprenyl diphosphate + H2O <=> di-trans,poly-cis-Undecaprenyl phosphate + Orthophosphate (R05627, EC 3.6.1.27). Catalysed by undecaprenyl-diphosphatase: BB2000_0743.

[Other genes on the map]
- mtgA (BB2000_0123): monofunctional biosynthetic peptidoglycan transglycosylase [K03814; EC 2.4.99.28]
- mrcA (BB2000_3036): peptidoglycan synthetase [K05366; EC 2.4.99.28, 3.4.16.4]
- mrcB (BB2000_0361): penicillin-binding protein 1b [K05365; EC 2.4.99.28, 3.4.16.4]
- pbpC (BB2000_1966): penicillin-binding protein 1C [K05367; EC 2.4.99.28]
- pbpA (BB2000_0571): penicillin-binding protein 2 [K05515; EC 3.4.16.4]
- ftsI (BB2000_2151): penicillin-binding protein (peptidoglycan synthetase protein) [K03587; EC 3.4.16.4]
- dacC (BB2000_0739): penicillin-binding protein (D-alanyl-D-alanine carboxypeptidase) [K07258; EC 3.4.16.4]
- dacA (BB2000_0568): D-alanyl-D-alanine carboxypeptidase fraction A [K07258; EC 3.4.16.4]
- dacB (BB2000_3448): D-alanyl-D-alanine carboxypeptidase/endopeptidase [K07259; EC 3.4.16.4, 3.4.21.-]

This pathway is Peptidoglycan biosynthesis - Proteus mirabilis BB2000.
KEGG pathway pmib00550
Class: Metabolism > Glycan biosynthesis and metabolism
